EMBL GEMs Erwinia persicina NBRC 102418: Valine, leucine, and isoleucine metabolism
Organism: Erwinia persicina NBRC 102418
16 reactions and 20 genes.
The model file names no subsystems; reactions are grouped by the subsystem or pathway that their identifiers have in BiGG, VMH, KEGG or MetaCyc, so a group may be only a fragment of its pathway.

1. Dihydroxy-acid dehydratase (2,3-dihydroxy-3-methylbutanoate), EC 4.2.1.9
   (R)-2,3-Dihydroxy-3-methylbutanoate -> 3-Methyl-2-oxobutanoate + H2O  (cytosol)
   Genes: ilvD

2. 2-isopropylmalate synthase, EC 2.3.3.13
   3-Methyl-2-oxobutanoate + Acetyl-CoA + H2O -> 3-Carboxy-3-hydroxy-4-methylpentanoate + CoA + H+  (cytosol)
   Genes: WP_062747506.1 or leuA

3. 2-isopropylmalate hydratase, EC 4.2.1.33
   2-Isopropylmaleate + H2O <-> 3-Carboxy-3-hydroxy-4-methylpentanoate  (cytosol)
   Genes: WP_062747500.1 and leuC

4. Valine transaminase, EC 2.6.1.6
   2-Oxoglutarate + L-Valine <-> 3-Methyl-2-oxobutanoate + L-Glutamate  (cytosol)
   Genes: WP_062749111.1

5. Valine-pyruvate aminotransferase, EC 2.6.1.66
   3-Methyl-2-oxobutanoate + L-Alanine -> Pyruvate + L-Valine  (cytosol)
   Genes: K6L24_RS00065 or K6L24_RS14965

6. 2-aceto-2-hydroxybutanoate synthase, EC 2.2.1.6
   2-Oxobutanoate + H+ + Pyruvate -> (S)-2-Aceto-2-hydroxybutanoate + CO2  (cytosol)
   Genes: alsS or (WP_062747509.1 and ilvN) or (ilvM and WP_062749115.1)

7. Ketol-acid reductoisomerase (2-Acetolactate), EC 1.1.1.86
   (S)-2-Aceto-2-hydroxybutanoate + H+ + NADPH <-> (R)-2,3-Dihydroxy-3-methylpentanoate + NADP+  (cytosol)
   Genes: ilvC

8. Dihydroxy-acid dehydratase (2,3-dihydroxy-3-methylpentanoate), EC 4.2.1.9
   (R)-2,3-Dihydroxy-3-methylpentanoate -> (S)-3-Methyl-2-oxopentanoate + H2O  (cytosol)
   Genes: ilvD

9. Isoleucine transaminase, EC 2.6.1.42
   2-Oxoglutarate + L-Isoleucine <-> (S)-3-Methyl-2-oxopentanoate + L-Glutamate  (cytosol)
   Genes: WP_062749111.1

10. Leucine transaminase (irreversible), EC 2.6.1.67
   4-Methyl-2-oxopentanoate + L-Glutamate -> 2-Oxoglutarate + L-Leucine  (cytosol)
   Genes: WP_062748315.1 or WP_062749111.1

11. Acetolactate synthase, EC 2.2.1.6
   H+ + 2 Pyruvate -> (S)-2-Acetolactate + CO2  (cytosol)
   Genes: alsS or (WP_062747509.1 and ilvN) or (ilvM and WP_062749115.1)

12. Ketol-acid reductoisomerase (2,3-dihydroxy-3-methylbutanoate), EC 1.1.1.86
   (R)-2,3-Dihydroxy-3-methylbutanoate + NADP+ <-> (S)-2-Acetolactate + H+ + NADPH  (cytosol)
   Genes: ilvC

13. 3-isopropylmalate dehydrogenase, EC 1.1.1.85
   3-Carboxy-2-hydroxy-4-methylpentanoate + NAD+ -> 3-Carboxy-4-methyl-2-oxopentanoate + H+ + NADH  (cytosol)
   Genes: leuB

14. 2-Oxo-4-methyl-3-carboxypentanoate decarboxylation, EC 1.1.1.85
   3-Carboxy-4-methyl-2-oxopentanoate + H+ -> 4-Methyl-2-oxopentanoate + CO2  (cytosol)
   Genes: leuB (can also be spontaneous)

15. 3-isopropylmalate dehydratase, EC 4.2.1.33
   3-Carboxy-2-hydroxy-4-methylpentanoate <-> 2-Isopropylmaleate + H2O  (cytosol)
   Genes: WP_062747500.1 and leuC

16. L-threonine deaminase, EC 4.3.1.19
   L-Threonine -> 2-Oxobutanoate + Ammonium  (cytosol)
   Genes: K6L24_RS09890 or WP_062747916.1 or ilvA or WP_072277498.1

Genes: alsS, WP_062747509.1, ilvN, ilvM, WP_062749115.1, ilvD, WP_062749111.1, leuB, WP_062747500.1, leuC, WP_062747506.1, leuA, ilvC, WP_062748315.1, K6L24_RS09890, WP_062747916.1, ilvA, WP_072277498.1, K6L24_RS00065, K6L24_RS14965